Pyrimidine salvage in Mesomycoplasma hyopneumoniae 168-L

Genome GCF_000400855.1 (Mycoplasmota); 6 of 11 orthologous groups present.

- Cdd, Cytidine deaminase (COG0295; EC 3.5.4.5): MHP168L_RS00790 (WP_011206062.1, 131 aa)
  (1) cytidine + H2O + H(+) = uridine + NH4(+). (2) 2'-deoxycytidine + H2O + H(+) = 2'-deoxyuridine + NH4(+)
- Upp, Uracil phosphoribosyltransferase (COG0035; EC 2.4.2.9): MHP168L_RS02860 (WP_011206376.1, 204 aa)
  UMP + diphosphate = 5-phospho-alpha-D-ribose 1-diphosphate + uracil
- DeoA, Thymidine phosphorylase (COG0213; EC 2.4.2.4): MHP168L_RS00410 (WP_016340185.1, 427 aa)
  thymidine + phosphate = 2-deoxy-alpha-D-ribose 1-phosphate + thymine
- NrdB, Ribonucleotide reductase beta subunit (COG0208; EC 1.17.4.1): MHP168L_RS01295 (WP_014579695.1, 353 aa)
  a 2'-deoxyribonucleoside 5'-diphosphate + [thioredoxin]-disulfide + H2O = a ribonucleoside 5'-diphosphate + [thioredoxin]-dithiol
- NrdA, Ribonucleotide reductase alpha subunit (COG0209; EC 1.17.4.1): MHP168L_RS01285 (WP_014579694.1, 720 aa)
  a 2'-deoxyribonucleoside 5'-diphosphate + [thioredoxin]-disulfide + H2O = a ribonucleoside 5'-diphosphate + [thioredoxin]-dithiol
- Tdk, Thymidine kinase (COG1435; EC 2.7.1.21): MHP168L_RS03250 (WP_011206458.1, 184 aa)
  thymidine + ATP = dTMP + ADP + H(+)
Not found in this genome: SsnA (COG0402), PyrR (COG2065), Udk (COG0572), Udp (COG2820), URH1 (COG1957)
